FAD biosynthesis in Desulfovibrio subterraneus

Class: Cofactor biosynthesis. Proteins placed by automatic annotation (unreviewed entries).

Sub-pathway: FAD from FMN
Step 1 of 1: FAD synthase (EC 2.7.7.2); riboflavin kinase (EC 2.7.1.26). Genes: ribF (DSM101010T_06070, A0A7J0BGB7)
  FMN + ATP + H(+) = FAD + diphosphate [RHEA:17237]
  riboflavin + ATP = FMN + ADP + H(+) [RHEA:14357]
